Pentose phosphate pathway in Croceibacterium salegens

Class: Carbohydrate degradation. Proteins placed by automatic annotation (unreviewed entries).

Sub-pathway: D-ribulose 5-phosphate from D-glucose 6-phosphate (oxidative stage)
Step 1 of 3: glucose-6-phosphate dehydrogenase (NADP(+)) (EC 1.1.1.49); glucose-6-phosphate dehydrogenase [NAD(P)(+)] (EC 1.1.1.363). Genes: zwf (GRI89_15180, A0A6I4SXS0)
  D-glucose 6-phosphate + NADP(+) = 6-phospho-D-glucono-1,5-lactone + NADPH + H(+) [RHEA:15841]
